EMBL GEMs Sunxiuqinia dokdonensis DH1: NAD Metabolism
Organism: Sunxiuqinia dokdonensis DH1
6 reactions and 8 genes.
The model file names no subsystems; reactions are grouped by the subsystem or pathway that their identifiers have in BiGG, VMH, KEGG or MetaCyc, so a group may be only a fragment of its pathway.

1. Nicotinate-mononucleotide adenylyltransferase (NADS2), EC 6.3.5.1
   ATP + Deamino-NAD+ + L-Glutamine + H2O => AMP + L-Glutamate + H+ + NAD+ + Diphosphate  (cytosol)
   Genes: WP_053179427.1

2. Nicotinamide ribonucleotide phosphohydrolase (NMNHYD), EC 3.1.3.5
   H2O + NMN => Phosphate + N Ribosylnicotinamide C11H15N2O5  (cytosol)
   Genes: WP_053182063.1 or WP_053182145.1 or WP_053186102.1 or WP_053186105.1 or WP_053188051.1

3. Purine nucleoside phosphorylase (PNP), EC 2.4.2.1
   Phosphate + N Ribosylnicotinamide C11H15N2O5 <=> H+ + Nicotinamide + Alpha-D-Ribose 1-phosphate  (cytosol)
   Genes: WP_053180332.1 or WP_053182537.1

4. Nucleotide phosphatase (NP1), EC 2.4.2.1
   H+ + Nicotinate + Alpha-D-Ribose 1-phosphate => Phosphate + Nicotinate D-ribonucleoside  (cytosol)
   Genes: WP_053180332.1

5. Nicotinate D-ribonucleotide synthase (ATP) (NICRNS), EC 2.7.1.173
   ATP + Nicotinate D-ribonucleoside => ADP + H+ + Nicotinate D-ribonucleotide  (cytosol)
   Genes: WP_053182145.1 or WP_053186105.1 or WP_053188051.1

6. 5'-nucleotidase (NT5C), EC 3.1.3.5
   H2O + Nicotinate D-ribonucleotide => Phosphate + Nicotinate D-ribonucleoside  (cytosol)
   Genes: WP_053182063.1 or WP_053186102.1

Genes: WP_053179427.1, WP_053182145.1, WP_053186105.1, WP_053188051.1, WP_053182063.1, WP_053186102.1, WP_053180332.1, WP_053182537.1